FMN biosynthesis in Qipengyuania flava

Class: Cofactor biosynthesis. Proteins placed by automatic annotation (unreviewed entries).

Sub-pathway: FMN from riboflavin (ATP route)
Step 1 of 1: riboflavin kinase (EC 2.7.1.26); FAD synthase (EC 2.7.7.2). Genes: EKJ_02910 (A0A3T1CEN8)
  riboflavin + ATP = FMN + ADP + H(+) [RHEA:14357]
  FMN + ATP + H(+) = FAD + diphosphate [RHEA:17237]
